A KEGG organism pathway
Organism: Vespula pensylvanica (western yellowjacket) (Eukaryotes > Animals > Insects > Hymenoptera)
Projected from a reference pathway through KEGG orthologs, so not all of it need apply to this organism.

[Interactions and regulation (reference wiring, genes placed by orthology)]
  Ecr induces expression of Dronc, Eip74EF, br and Eip93F.
  Eip93F induces expression of Dark, Dronc and 122628040 [CASP7] group (122628040 [CASP7], 122628391 [CASP7], 122629991 [CASP7], 122637479 [CASP7]).
  br induces expression of Dronc and 122628040 [CASP7] group.
  Eip74EF induces expression of 122628040 [CASP7] group.
  Dark activates Dronc.
  Dronc activates 122628040 [CASP7] group.
  122628040 [CASP7] group inhibits bic, 122638030 [LMNB], eIF5 and Parp1.
  Dredd activates 122628040 [CASP7] group.
  Egfr activates Ras85D.
  Ras85D activates Raf.
  Raf activates rl.
  Traf4 activates Ask1.
  Ask1 indirectly activates bsk.
  bsk activates 122633432 [JUN]/122633433 [JUN] and kay by phosphorylation.
  kay induces expression of 122631811 [DUSP10].
  122631811 [DUSP10] inhibits bsk.
  122633432 [JUN]/122633433 [JUN] induces expression of 122631811 [DUSP10].
  egr activates wgn.
  wgn activates Traf6.
  Traf6 activates the complex of Tab2 + 122634376 [MAP3K7].
  122634376 [MAP3K7] activates 122629111 [MAP2K7] by phosphorylation.
  122629111 [MAP2K7] activates bsk by phosphorylation.

[Genes]
  AIF (122627451): apoptosis-inducing factor 1, mitochondrial isoform X1 [K04727; EC 1.-.-.-]
  122628040: caspase-1-like [K04397; EC 3.4.22.60]
  Traf6 (122628097): TNF receptor-associated factor 6 [K03175; EC 2.3.2.27]
  crc (122628239): activating transcription factor of chaperone isoform X1 [K04374]
  122628391: caspase-1-like [K04397; EC 3.4.22.60]
  122628402: cytochrome c-like [K08738]
  122628855: cytochrome c [K08738]
  122629111: dual specificity mitogen-activated protein kinase kinase 7-like isoform X1 [K04431; EC 2.7.12.2]
  bic (122629129): transcription factor BTF3 homolog 4 [K01527]
  Egfr (122629427): epidermal growth factor receptor isoform X1 [K04361; EC 2.7.10.1]
  122629991: caspase-like isoform X1 [K04397; EC 3.4.22.60]
  br (122630333): broad-complex core protein isoforms 1/2/3/4/5 isoform X1 [K02174]
  Ecr (122630664): ecdysone receptor-like isoform X1 [K14034]
  122631045: scaffold protein salvador-like isoform X1 [K16686]
  Tspo (122631782): translocator protein [K05770]
  122631811: dual specificity protein phosphatase 10 isoform X1 [K20216; EC 3.1.3.16, 3.1.3.48]
  hpo (122632135): serine/threonine-protein kinase 3 [K04412]
  Tab2 (122632394): mitogen-activated protein kinase kinase kinase 7-interacting protein 3 homolog isoform X1 [K04404]
  wgn (122632633): uncharacterized protein LOC122632633 isoform X1 [K16679]
  Dark (122632655): apoptotic protease-activating factor 1 isoform X1 [K02084]
  bsk (122633268): stress-activated protein kinase JNK isoform X1 [K04440; EC 2.7.11.24]
  wts (122633279): serine/threonine-protein kinase Warts [K08791; EC 2.7.11.1]
  Traf4 (122633326): TNF receptor-associated factor 4 isoform X1 [K09848]
  Eip74EF (122633345): ecdysone-induced protein 74EF isoform X1 [K09428]
  Raf (122633361): raf homolog serine/threonine-protein kinase Raf [K04365; EC 2.7.11.1]
  122633432: transcription factor AP-1-like [K04448]
  122633433: transcription factor AP-1-like [K04448]
  eIF5 (122633610): eukaryotic translation initiation factor 5 [K03262]
  rl (122633651): mitogen-activated protein kinase 1 [K04371; EC 2.7.11.24]
  122633787: serine/threonine-protein kinase ATR isoform X1 [K06640; EC 2.7.11.1]
  122634376: mitogen-activated protein kinase kinase kinase 7-like isoform X1 [K04427; EC 2.7.11.25]
  Bruce (122634817): baculoviral IAP repeat-containing protein 6 isoform X1 [K10586; EC 2.3.2.23]
  egr (122635011): uncharacterized protein DDB_G0271670-like [K16678]
  kay (122635384): transcription factor kayak isoform X1 [K09031]
  Eip93F (122635543): mushroom body large-type Kenyon cell-specific protein 1 isoform X1 [K20015]
  Dredd (122635758): caspase-8-like [K04398; EC 3.4.22.61]
  Marf (122636002): transmembrane GTPase Marf isoform X1 [K06030; EC 3.6.5.-]
  Dronc (122636497): caspase Dronc-like [K20009; EC 3.4.22.-]
  tefu (122636719): serine-protein kinase ATM isoform X1 [K04728; EC 2.7.11.1]
  Miro (122636960): mitochondrial Rho GTPase isoform X1 [K07870; EC 3.6.5.-]
  Parp1 (122637227): poly [ADP-ribose] polymerase [K24070; EC 2.4.2.30]
  122637479: caspase-1-like [K04397; EC 3.4.22.60]
  Ask1 (122637490): mitogen-activated protein kinase kinase kinase 15 isoform X1 [K04426; EC 2.7.11.25]
  Drp1 (122637692): dynamin-1-like protein isoform X1 [K17065; EC 3.6.5.5]
  HtrA2 (122637894): serine protease HTRA2, mitochondrial [K08669; EC 3.4.21.108]
  122638030: lamin Dm0-like isoform X1 [K07611]
  Ras85D (122638089): ras-like protein 1 [K07827]

Name of this pathway: Apoptosis - fly - Vespula pensylvanica (western yellowjacket)
KEGG pathway vps04214
Class: Cellular Processes > Cell growth and death
